Siroheme biosynthesis in Cohnella lubricantis

Class: Porphyrin-containing compound metabolism. Proteins placed by automatic annotation (unreviewed entries).

Sub-pathway: sirohydrochlorin from precorrin-2
Step 1 of 1: precorrin-2 dehydrogenase (EC 1.3.1.76). Genes: H4Q31_09690 (A0A841TBU2)
  precorrin-2 + NAD(+) = sirohydrochlorin + NADH + 2 H(+) [RHEA:15613]
